MapMan bin: RNA biosynthesis > RNA polymerase II-dependent transcription > transcription co-activation > MEDIATOR complex > head module
Species: Eucalyptus grandis
Database: MapMan bin assignment (PLAZA 5.0)
Identifier: 15.3.4.4.1
Parent bin: RNA biosynthesis > RNA polymerase II-dependent transcription > transcription co-activation > MEDIATOR complex
Child terms with annotated genes: RNA biosynthesis > RNA polymerase II-dependent transcription > transcription co-activation > MEDIATOR complex > head module > component MED6 (1); RNA biosynthesis > RNA polymerase II-dependent transcription > transcription co-activation > MEDIATOR complex > head module > component MED8 (1); RNA biosynthesis > RNA polymerase II-dependent transcription > transcription co-activation > MEDIATOR complex > head module > component MED11 (2); RNA biosynthesis > RNA polymerase II-dependent transcription > transcription co-activation > MEDIATOR complex > head module > component MED17 (1); RNA biosynthesis > RNA polymerase II-dependent transcription > transcription co-activation > MEDIATOR complex > head module > component MED18 (1); RNA biosynthesis > RNA polymerase II-dependent transcription > transcription co-activation > MEDIATOR complex > head module > component MED19 (4); RNA biosynthesis > RNA polymerase II-dependent transcription > transcription co-activation > MEDIATOR complex > head module > component MED20 (1); RNA biosynthesis > RNA polymerase II-dependent transcription > transcription co-activation > MEDIATOR complex > head module > component MED22 (6); RNA biosynthesis > RNA polymerase II-dependent transcription > transcription co-activation > MEDIATOR complex > head module > component MED28 (1)

RNA biosynthesis > RNA polymerase II-dependent transcription > transcription co-activation > MEDIATOR complex > head module > component MED6 (1):
LOC104422901

RNA biosynthesis > RNA polymerase II-dependent transcription > transcription co-activation > MEDIATOR complex > head module > component MED8 (1):
- LOC104423270 (mediator of RNA polymerase II transcription subunit 8)

RNA biosynthesis > RNA polymerase II-dependent transcription > transcription co-activation > MEDIATOR complex > head module > component MED11 (2):
Eucgr.K02585, LOC104432959

RNA biosynthesis > RNA polymerase II-dependent transcription > transcription co-activation > MEDIATOR complex > head module > component MED17 (1):
LOC104438516

RNA biosynthesis > RNA polymerase II-dependent transcription > transcription co-activation > MEDIATOR complex > head module > component MED18 (1):
LOC104448704

RNA biosynthesis > RNA polymerase II-dependent transcription > transcription co-activation > MEDIATOR complex > head module > component MED19 (4):
- Eucgr.H01743
- LOC104425903 (mediator of RNA polymerase II transcription subunit 19a)
- LOC104440749 (mediator of RNA polymerase II transcription subunit 19a)
- LOC104456462 (mediator of RNA polymerase II transcription subunit 19a)

RNA biosynthesis > RNA polymerase II-dependent transcription > transcription co-activation > MEDIATOR complex > head module > component MED20 (1):
- LOC104436429 (mediator of RNA polymerase II transcription subunit 20a)

RNA biosynthesis > RNA polymerase II-dependent transcription > transcription co-activation > MEDIATOR complex > head module > component MED22 (6):
Eucgr.C04273, Eucgr.F00079, LOC104438002, Eucgr.L02967, Eucgr.C04269, LOC104429607

RNA biosynthesis > RNA polymerase II-dependent transcription > transcription co-activation > MEDIATOR complex > head module > component MED28 (1):
- LOC104449407 (mediator of RNA polymerase II transcription subunit 28)
